Malonyl-CoA biosynthesis in Phaeodactylibacter luteus

Class: Lipid metabolism. Proteins placed by automatic annotation (unreviewed entries).

Sub-pathway: malonyl-CoA from acetyl-CoA
Step 1 of 1: biotin carboxylase (EC 6.3.4.14). Genes: accC (FRY97_16820, A0A5C6RKQ8)
  N(6)-biotinyl-L-lysyl-[protein] + hydrogencarbonate + ATP = N(6)-carboxybiotinyl-L-lysyl-[protein] + ADP + phosphate + H(+) [RHEA:13501]
Step 1 of 1: acetyl-CoA carboxytransferase (EC 2.1.3.15). Genes: accA (FRY97_10450, A0A5C6RNL2), accD (FRY97_01365, A0A5C6S4S2)
  N(6)-carboxybiotinyl-L-lysyl-[protein] + acetyl-CoA = N(6)-biotinyl-L-lysyl-[protein] + malonyl-CoA [RHEA:54728]

Not placed at a step:
Other members. Genes: accC (FRY97_12290, A0A5C6RJY5)
